Fructose and mannose metabolism in unclassified Eggerthella (metagenomic species pangenome msp_0940)
Subsystem of Gut microbiome atlas model msp_0940, a genome-scale metabolic model of unclassified Eggerthella (metagenomic species pangenome msp_0940). It holds 6 reactions.
The model file names no subsystems; reactions are grouped by the subsystem or pathway that their identifiers have in BiGG, VMH, KEGG or MetaCyc, so a group may be only a fragment of its pathway.

reaction | equation | compartment | EC | gene rule | PMID
rxn00634: D-Glucitol:NAD+ 2-oxidoreductase | NAD + Sorbitol <-> NADH + H+ + D-Fructose | cytosol | 1.1.1.14, 1.1.1.15 | - | -
rxn01761: L-Rhamnose ketol-isomerase | L-Rhamnose <-> L-Rhamnulose | cytosol | 5.3.1.14 | - | -
rxn02161: ATP:L-rhamnulose 1-phosphotransferase | ATP + L-Rhamnulose <-> ADP + L-Rhamnulose 1-phosphate | cytosol | 2.7.1.5 | - | -
rxn01621: L-Rhamnulose-1-phosphate lactaldehyde-lyase | L-Rhamnulose 1-phosphate <-> Glycerone-phosphate + L-Lactaldehyde | cytosol | 4.1.2.19 | - | -
rxn01870: D-Fructose 1-phosphate D-glyceraldehyde-3-phosphate-lyase | D-fructose-1-phosphate -> Glycerone-phosphate + D-Glyceraldehyde | cytosol | 4.1.2.13 | - | -
rxn06201: Protein-N(pai)-phosphohistidine:sugar N(pai)-phosphotransferase | H+ + D-Mannose + Protein N-pros-phosphohistidine -> D-mannose-6-phosphate + Protein histidine | cytosol | 2.7.1.69 | - | -